Organism: Lachancea nothofagi CBS 11611. Proteins placed by automatic annotation (unreviewed entries).

Sub-pathway: CTP from UDP
Step 2 of 2: CTP synthase (glutamine hydrolyzing) (EC 6.3.4.2). Genes: LANO_0B04104G (A0A1G4IXB5)
  UTP + L-glutamine + ATP + H2O = CTP + L-glutamate + ADP + phosphate + 2 H(+) [RHEA:26426]

Pathway: CTP biosynthesis via de novo pathway (pyrimidine metabolism) in Lachancea nothofagi CBS 11611.
